DNA replication - Capnocytophaga stomatis
KEGG pathway csto03030
Organism: Capnocytophaga stomatis (Prokaryotes > Bacteria > Bacteroidota > Capnocytophaga)
Derived from the reference map by orthology, which does not show that the pathway is active here.
Class: Genetic Information Processing > Replication and repair

[Genes]
  CGC58_02380: exonuclease [K02342; EC 2.7.7.7]
  CGC58_01035: DNA polymerase III subunit epsilon [K02342; EC 2.7.7.7]
  CGC58_12110: DNA polymerase III subunit epsilon [K02342; EC 2.7.7.7]
  CGC58_01295: DNA polymerase III subunit alpha [K02337; EC 2.7.7.7]
  CGC58_11965: DNA polymerase III subunit gamma/tau [K02343; EC 2.7.7.7]
  CGC58_04495: DNA polymerase III subunit delta' [K02341; EC 2.7.7.7]
  holA (CGC58_09035): DNA polymerase III subunit delta [K02340; EC 2.7.7.7]
  dnaN (CGC58_01625): DNA polymerase III subunit beta [K02338; EC 2.7.7.7]
  dnaB (CGC58_07735): replicative DNA helicase [K02314; EC 5.6.2.3]
  dnaG (CGC58_05480): DNA primase [K02316; EC 2.7.7.101]
  CGC58_11755: single-stranded DNA-binding protein [K03111]
  CGC58_03580: single-stranded DNA-binding protein [K03111]
  CGC58_09225: hypothetical protein [K03111]
  CGC58_01775: ribonuclease H [K03469; EC 3.1.26.4]
  CGC58_05850: ribonuclease HII [K03470; EC 3.1.26.4]
  CGC58_08455: DNA polymerase I [K02335; EC 2.7.7.7]
  CGC58_02215: DNA ligase (NAD(+)) LigA [K01972; EC 6.5.1.2]
